MapMan bin: DNA damage response > DNA repair polymerase activities > DNA polymerase (REV1)
Species: Petunia axillaris
Database: MapMan bin assignment (PLAZA 5.0)
Identifier: 14.2.5
Parent bin: DNA damage response > DNA repair polymerase activities

Genes assigned to this bin (1):
- Peaxi162Scf00016g02441
